C5-Branched dibasic acid metabolism - Alicyclobacillus acidoterrestris
KEGG pathway aaco00660
Organism: Alicyclobacillus acidoterrestris (Prokaryotes > Bacteria > Bacilli > Alicyclobacillus)
The steps and any description are KEGG's general ones. This genome's genes are matched to them by orthology.
Class: Metabolism > Carbohydrate metabolism

[Isoleucine biosynthesis, pyruvate => 2-oxobutanoate (module M00535, partly present)]
(1) Pyruvate => (R)-2-Methylmalate. Reaction R07399. No gene is listed for this step.
(2) (R)-2-Methylmalate <=> 2-Methylmaleate. (R)-2-Methylmalate <=> 2-Methylmaleate + H2O (R03896, EC 4.2.1.35). Catalysed by 3-isopropylmalate/(R)-2-methylmalate dehydratase large subunit: K1I37_07335, leuC (K1I37_17040); 3-isopropylmalate/(R)-2-methylmalate dehydratase small subunit: leuD (K1I37_07330), K1I37_07345, leuD (K1I37_17035).
(3) 2-Methylmaleate <=> D-erythro-3-Methylmalate. 2-Methylmaleate + H2O <=> D-erythro-3-Methylmalate (R03898, EC 4.2.1.35). Catalysed by 3-isopropylmalate/(R)-2-methylmalate dehydratase large subunit: K1I37_07335, leuC; 3-isopropylmalate/(R)-2-methylmalate dehydratase small subunit: leuD, K1I37_07345.
(4) D-erythro-3-Methylmalate <=> 2-Oxobutanoate. 2-Oxobutanoate + CO2 + NADH + H+ <=> D-erythro-3-Methylmalate + NAD+ (R00994, EC 1.1.1.85). Catalysed by 3-isopropylmalate dehydrogenase: leuB (K1I37_17045).

[Further reactions]
- Pyruvate => Parapyruvate. Parapyruvate <=> 2 Pyruvate (R00008, EC 4.1.3.17). Catalysed by 4-hydroxy-4-methyl-2-oxoglutarate aldolase: K1I37_05685.
- Pyruvate => (S)-2-Acetolactate. (S)-2-Acetolactate + CO2 <=> 2 Pyruvate (R00226, EC 2.2.1.6). Catalysed by acetolactate synthase I/II/III large subunit: K1I37_03235, ilvB (K1I37_17065); acetolactate synthase I/III small subunit: ilvN (K1I37_17060).
- Itaconate <=> Itaconyl-CoA. ATP + Itaconate + CoA <=> ADP + Orthophosphate + Itaconyl-CoA (R02404, EC 6.2.1.5). Catalysed by succinyl-CoA synthetase alpha subunit: sucD (K1I37_09970); succinyl-CoA synthetase beta subunit: sucC (K1I37_09965).
